AGORA2 Streptococcus pyogenes MGAS9429: Galactose metabolism
Organism: Streptococcus pyogenes MGAS9429
10 reactions and 12 genes.

reaction | equation | compartment | EC | gene rule | PMID
6-phospho-beta-galactosidase | H2O + Lactose 6-phosphate <=> 6-Phospho-D-galactose + D-glucose | cytosol | 3.2.1.85 | - | -
6-phospho-beta-galactosidase | H2O + Lactose 6-phosphate <=> 6-Phospho-D-galactose + beta D-glucose | cytosol | 3.2.1.85 | g.1107.peg.344 | -
galactose-6-phosphate isomerase | 6-Phospho-D-galactose <=> D-Tagatose 6-phosphate | cytosol | 5.3.1.26 | (g.1107.peg.473 or g.1107.peg.589) or (g.1107.peg.296 or g.1107.peg.718) | -
2-dehydro-3-deoxy-6-phosphogalactonate aldolase | 2-Dehydro-3-deoxy-D-galactonate 6-phosphate <=> Glyceraldehyde 3-phosphate + Pyruvate | cytosol | 4.1.2.21 | g.1107.peg.1239 | -
Tagatose-bisphosphate aldolase | D-Tagatose 1,6-biphosphate <=> Dihydroxyacetone phosphate + Glyceraldehyde 3-phosphate | cytosol | 4.1.2.40 | g.1107.peg.523 or g.1107.peg.948 | -
b-galactosidase | H2O + Lactose => D-Galactose + D-glucose | cytosol | 3.2.1.23 | g.1107.peg.145 or g.1107.peg.145 | -
Galactokinase | ATP + D-Galactose => ADP + D-galactopyranose 1-phosphate + H+ | cytosol | 2.7.1.6 | - | -
UDPglucose-Hexose-1-Phosphate Uridylyltransferase | D-galactopyranose 1-phosphate + UDPglucose <=> D-Glucose 1-phosphate + UDP-D-galactose(2-) | cytosol | 2.7.7.12 | - | -
UTP-Glucose-1-Phosphate Uridylyltransferase | D-Glucose 1-phosphate + H+ + UTP <=> Diphosphate + UDPglucose | cytosol | 2.7.7.9 | g.1107.peg.826 or g.1107.peg.1176 | -
UDPglucose 4-Epimerase | UDPglucose <=> UDP-D-galactose(2-) | cytosol | 5.1.3.2 | g.1107.peg.1861 | -